Organism: Mus musculus
Source: Rat Genome Database disease ontology annotations
Evidence codes: ISO sequence orthology

Genes annotated directly (1):
- Msx2 (msh homeobox 2): ISO from CTD; ISO from OMIM; ISO from ClinVar PMID:10742103

Disease: craniosynostosis 2
A craniosynostosis characterized by a highly variable craniosynostosis with frontal bossing, turribrachycephaly and cloverleaf skull anomaly that has material basis in heterozygous mutation in the MSX2 gene on chromosome 5q35.
Identifier: DOID:0061009
Synonyms: craniosynostosis, Boston-type; craniosynostosis, type 2; craniosynostosis, Warman-type; CRS2; CSB; Warman-Mulliken-Hayward syndrome
Parent terms: is a autosomal dominant disease; is a visual epilepsy; is a syndrome; is a craniosynostosis
